Organism: Durio zibethinus
Source: MapMan bin assignment (PLAZA 5.0)

Genes assigned to this bin (4):
Duzib093G1247, Duzib106G1303, Duzib147G0815, Duzib187G0239

MapMan bin: Cell wall organisation > hemicellulose > arabinogalactan > biosynthesis > beta-1,6-glucuronosyltransferase
Identifier: 21.2.5.1.3
Parent bin: Cell wall organisation > hemicellulose > arabinogalactan > biosynthesis
